Alpha-ribazole biosynthesis in Bacteroides pyogenes

Class: Nucleoside biosynthesis. Proteins placed by automatic annotation (unreviewed entries).

Sub-pathway: alpha-ribazole from 5,6-dimethylbenzimidazole
Step 1 of 2: nicotinate-nucleotide--dimethylbenzimidazole phosphoribosyltransferase (EC 2.4.2.21). Genes: cobT (FNJ60_09275, A0A5D3EBD8)
  5,6-dimethylbenzimidazole + nicotinate beta-D-ribonucleotide = alpha-ribazole 5'-phosphate + nicotinate + H(+) [RHEA:11196]
